Organism: Oryza sativa ssp. japonica
Source: MapMan bin assignment (PLAZA 5.0)

Genes assigned to this bin (1):
- LOC4329586 (ribonuclease J)

MapMan bin: RNA processing > organelle machinery > ribonuclease activities > exo-/endoribonuclease (RNase J)
Identifier: 16.11.1.4
Parent bin: RNA processing > organelle machinery > ribonuclease activities
